Transport in Cribrihabitans marinus DSM 29340
Subsystem of EMBL GEMs Cribrihabitans marinus DSM 29340, a genome-scale metabolic model of Cribrihabitans marinus DSM 29340. It holds 63 reactions and 76 genes.
The model file names no subsystems; reactions are grouped by the subsystem or pathway that their identifiers have in BiGG, VMH, KEGG or MetaCyc, so a group may be only a fragment of its pathway.

1. 2 Phosphoglycolate transport inout via proton symport (2PGLYCt6)
   H+ [extracellular space] + 2-Phosphoglycolate [extracellular space] ⇌ 2-Phosphoglycolate [cytosol] + H+ [cytosol]

2. 3  AMP transport inout via proton symport (3AMPt6)
   3'-AMP [extracellular space] + H+ [extracellular space] ⇌ H+ [cytosol] + 3'-AMP [cytosol]

3. 3  CMP transport in via proton symport (3CMPt6)
   3'-cmp [extracellular space] + H+ [extracellular space] ⇌ H+ [cytosol] + 3'-cmp [cytosol]

4. Guanosine 3  phsophate transport inout via proton symport (3GMPt6)
   3'-GMP [extracellular space] + H+ [extracellular space] ⇌ H+ [cytosol] + 3'-GMP [cytosol]

5. 3  UMP transport in via proton symport (3UMPt6)
   3'-UMP [extracellular space] + H+ [extracellular space] ⇌ H+ [cytosol] + 3'-UMP [cytosol]

6. L-arabinose transport via proton symport (ARBt2r)
   L-Arabinose [extracellular space] + H+ [extracellular space] ⇌ L-Arabinose [cytosol] + H+ [cytosol]
   Genes: WP_092363762.1

7. Choline sulfate transport in via ABC system (CHOLSabc_1)
   ATP [cytosol] + H2O [cytosol] + Choline sulfate [extracellular space] → ADP [cytosol] + H+ [cytosol] + Phosphate [cytosol] + Choline sulfate [cytosol]

8. Citrate transport in via Ni complex (CITt12)
   Citrate [extracellular space] + H+ [extracellular space] + Nickel [extracellular space] → Citrate [cytosol] + H+ [cytosol] + Nickel [cytosol]

9. Cobalt (Co+2) transport via diffusion (extracellular to cytoplasm) (COBALTt5)
   Co2+ [cytosol] ⇌ Co2+ [extracellular space]

10. Diacetyl transport out via proton antiport (DACTt3)
   H+ [extracellular space] + Diacetyl [cytosol] → H+ [cytosol] + Diacetyl [extracellular space]

11. D-alanine transport via proton symport (DALAt2r)
   D-Alanine [extracellular space] + H+ [extracellular space] ⇌ D-Alanine [cytosol] + H+ [cytosol]
   Genes: WP_092363192.1

12. Dextrin transport in via proton symport (DEXTRINt2)
   H+ [extracellular space] + Dextrin [extracellular space] → H+ [cytosol] + Dextrin [cytosol]

13. D-serine transport via proton symport (DSERt2)
   H+ [extracellular space] + D-Serine [extracellular space] ⇌ H+ [cytosol] + D-Serine [cytosol]
   Genes: WP_092363192.1

14. 1-deoxy-d-xyluose transport (DXYLUDtex)
   1-deoxy-D-xylulose [extracellular space] ⇌ 1-deoxy-D-xylulose [periplasm]

15. Iron (II) transport via ABC system (FE2abc)
   ATP [cytosol] + H2O [cytosol] + Fe2+ [extracellular space] → ADP [cytosol] + Fe2+ [cytosol] + H+ [cytosol] + Phosphate [cytosol]
   Genes: WP_092361320.1 or (WP_092365264.1 and WP_092366912.1)

16. Iron (III) transport via ABC system (FE3abc), EC 3.6.3.30
   ATP [cytosol] + H2O [cytosol] + Fe3+ [extracellular space] → ADP [cytosol] + Fe3+ [cytosol] + H+ [cytosol] + Phosphate [cytosol]
   Genes: WP_092365264.1 and WP_092366912.1

17. D-fructose transport via PEP:Pyr PTS (FRUpts)
   Phosphoenolpyruvate [cytosol] + D-Fructose [extracellular space] → D-Fructose 1-phosphate [cytosol] + Pyruvate [cytosol]
   Genes: WP_092365122.1

18. Galactitol transport via PEP:Pyr PTS (GALTpts)
   Phosphoenolpyruvate [cytosol] + Galactitol [extracellular space] → Galactitol 1-phosphate [cytosol] + Pyruvate [cytosol]

19. D-glucose transport via ABC system (GLCabc), EC 3.6.3.17
   ATP [cytosol] + H2O [cytosol] + D-Glucose [extracellular space] → ADP [cytosol] + D-Glucose [cytosol] + H+ [cytosol] + Phosphate [cytosol]
   Genes: WP_092369516.1 and WP_092369728.1 and WP_092370629.1

20. D-gluconate transport via proton symport, reversible (GLCNt2r)
   D-Gluconate [extracellular space] + H+ [extracellular space] ⇌ D-Gluconate [cytosol] + H+ [cytosol]

21. L-glutamate transport via ABC system (GLUabc), EC 3.6.3.21
   ATP [cytosol] + H2O [cytosol] + L-Glutamate [extracellular space] → ADP [cytosol] + L-Glutamate [cytosol] + H+ [cytosol] + Phosphate [cytosol]
   Genes: WP_092371587.1 and WP_092371590.1

22. Glycine transport via ABC system (GLYabcpp)
   ATP [cytosol] + H2O [cytosol] + Glycine [periplasm] → ADP [cytosol] + Glycine [cytosol] + H+ [cytosol] + Phosphate [cytosol]
   Genes: (WP_092371050.1 and WP_092371053.1 and WP_092371056.1 and WP_092371059.1) or (WP_092365638.1 and WP_092365641.1 and WP_092365649.1 and WP_092371338.1 and WP_092371344.1)

23. Glycine betaine transport via ABC system (GLYBabc)
   ATP [cytosol] + H2O [cytosol] + Glycine betaine [extracellular space] → ADP [cytosol] + Glycine betaine [cytosol] + H+ [cytosol] + Phosphate [cytosol]
   Genes: WP_092369393.1 and WP_092369396.1 and WP_092369399.1

24. Glycine betaine transport via proton symport, reversible (GLYBt2r)
   Glycine betaine [extracellular space] + H+ [extracellular space] ⇌ Glycine betaine [cytosol] + H+ [cytosol]
   Genes: WP_092361511.1

25. Sn-Glycerol 3-phosphate transport via ABC system (GLYC3Pabc), EC 3.6.3.20
   ATP [cytosol] + H2O [cytosol] + Glycerol 3-phosphate [extracellular space] → ADP [cytosol] + Glycerol 3-phosphate [cytosol] + H+ [cytosol] + Phosphate [cytosol]
   Genes: (WP_092367145.1 and WP_092369516.1 and WP_092369728.1 and WP_092370280.1) or (WP_092369001.1 and WP_092369004.1 and WP_092369007.1 and WP_092369010.1)

26. Hexadecanoate transport via proton symport (HDCAt2pp)
   H+ [periplasm] + Hexadecanoate (n-C16:0) [periplasm] → H+ [cytosol] + Hexadecanoate (n-C16:0) [cytosol]
   Genes: WP_092362567.1

27. Hexanesulfonate transport via ABC system (HEXSabc)
   ATP [cytosol] + H2O [cytosol] + Hexanesulfonate [extracellular space] → ADP [cytosol] + H+ [cytosol] + Phosphate [cytosol] + Hexanesulfonate [cytosol]

28. Lactose transport via ABC system (import) (LCTSabc)
   ATP [cytosol] + H2O [cytosol] + Lactose [extracellular space] → ADP [cytosol] + H+ [cytosol] + Lactose [cytosol] + Phosphate [cytosol]
   Genes: WP_092369119.1 and WP_092369728.1 and WP_092369776.1

29. L lysine transport out via proton antiport reversible (LYSt3r)
   L-Lysine [cytosol] + H+ [extracellular space] → H+ [cytosol] + L-Lysine [extracellular space]
   Genes: WP_092368148.1

30. D malate transport in via proton symport (MAL_Dt2)
   H+ [extracellular space] + D-Malate [extracellular space] → H+ [cytosol] + D-Malate [cytosol]

31. Maltose transport via ABC system (MALTabc), EC 3.6.3.19
   ATP [cytosol] + H2O [cytosol] + Maltose [extracellular space] → ADP [cytosol] + H+ [cytosol] + Maltose [cytosol] + Phosphate [cytosol]
   Genes: WP_092369516.1 and WP_092369728.1 and WP_092370629.1

32. MALTHPabc
   ATP [cytosol] + H2O [cytosol] + Maltoheptaose [extracellular space] → ADP [cytosol] + H+ [cytosol] + Maltoheptaose [cytosol] + Phosphate [cytosol]
   Genes: WP_092369516.1 and WP_092369728.1 and WP_092370629.1

33. Magnesium transport in/out via permease (no H+) (MGt5)
   Magnesium [extracellular space] → Magnesium [cytosol]
   Genes: WP_092366364.1

34. Manganese transport via ABC system (MNabc), EC 3.6.3.35
   ATP [cytosol] + H2O [cytosol] + Mn2+ [extracellular space] → ADP [cytosol] + H+ [cytosol] + Mn2+ [cytosol] + Phosphate [cytosol]
   Genes: WP_092364540.1 and WP_092364543.1 and WP_092364545.1 and WP_092364548.1

35. Ammonia ireversible transport (periplasm) (NH4tpp_1)
   H+ [periplasm] + Ammonium [periplasm] → H+ [cytosol] + Ammonium [cytosol]
   Genes: WP_092367778.1

36. O-antigen unit (O5) translocase (OAO5t3pp)
   H+ [periplasm] + Undecaprenyl diphosphate galactose-rhamnose-mannose-abequose-acetyl [cytosol] → H+ [cytosol] + Undecaprenyl diphosphate galactose-rhamnose-mannose-abequose-acetyl [periplasm]

37. O-antigen unit (O5) translocase (OAO5t3ex)
   Undecaprenyl diphosphate galactose-rhamnose-mannose-abequose-acetyl [periplasm] → Undecaprenyl diphosphate galactose-rhamnose-mannose-abequose-acetyl [extracellular space]

38. Octadecanoate transport via proton symport (OCDCAt2pp)
   H+ [periplasm] + Octadecanoate (n-C18:0) [periplasm] → H+ [cytosol] + Octadecanoate (n-C18:0) [cytosol]
   Genes: WP_092367789.1

39. Octadecenoate transport via proton symport (OCDCEAt2pp)
   H+ [periplasm] + Octadecenoate (n-C18:1) [periplasm] → H+ [cytosol] + Octadecenoate (n-C18:1) [cytosol]
   Genes: WP_092367789.1

40. Pdima translocase (PDIMAT)
   Phthiocerol dimycocerosate A (Mtb) [cytosol] → Phthiocerol dimycocerosate A (Mtb) [extracellular space]

41. Phosphate transport via ABC system (PIabc), EC 3.6.3.27
   ATP [cytosol] + H2O [cytosol] + Phosphate [extracellular space] → ADP [cytosol] + H+ [cytosol] + 2 Phosphate [cytosol]
   Genes: WP_092367472.1 or (WP_092367466.1 and WP_092367468.1 and WP_092367470.1 and WP_092367472.1)

42. Phosphate transport in/out via three Na+ symporter (PIt7)
   3 Sodium [extracellular space] + Phosphate [extracellular space] → 3 Sodium [cytosol] + Phosphate [cytosol]
   Genes: WP_092369087.1

43. L-proline transport via ABC system (PROabc)
   ATP [cytosol] + H2O [cytosol] + L-Proline [extracellular space] → ADP [cytosol] + H+ [cytosol] + Phosphate [cytosol] + L-Proline [cytosol]
   Genes: WP_092369393.1 and WP_092369396.1 and WP_092369399.1

44. Putrescine transport via ABC system (PTRCabc), EC 3.6.3.31
   ATP [cytosol] + H2O [cytosol] + Putrescine [extracellular space] → ADP [cytosol] + H+ [cytosol] + Phosphate [cytosol] + Putrescine [cytosol]
   Genes: (WP_092364825.1 and WP_092364828.1 and WP_092364833.1 and WP_092364835.1) or (WP_092370667.1 and WP_092370670.1 and WP_092370673.1 and WP_092370676.1)

45. Agmatine/putrescine antiporter (periplasm) (AGMPTRCtpp)
   Putrescine [cytosol] + Agmatine [periplasm] ⇌ Agmatine [cytosol] + Putrescine [periplasm]
   Genes: WP_092367954.1

46. D-ribose transport via ABC system (RIBabc), EC 3.6.3.17
   ATP [cytosol] + H2O [cytosol] + D-Ribose [extracellular space] → ADP [cytosol] + H+ [cytosol] + Phosphate [cytosol] + D-Ribose [cytosol]
   Genes: WP_092369516.1 and WP_092369728.1 and WP_092370629.1

47. L-rhamnose transport (ATP-dependent) (RMNabc)
   ATP [cytosol] + H2O [cytosol] + L-Rhamnose [extracellular space] → ADP [cytosol] + H+ [cytosol] + Phosphate [cytosol] + L-Rhamnose [cytosol]
   Genes: WP_092362329.1 and WP_092362331.1 and WP_092362333.1 and WP_092369427.1 and WP_092369740.1

48. L-serine transport via ABC system (periplasm) (SERabcpp)
   ATP [cytosol] + H2O [cytosol] + L-Serine [periplasm] → ADP [cytosol] + H+ [cytosol] + Phosphate [cytosol] + L-Serine [cytosol]
   Genes: WP_092365638.1 and WP_092365641.1 and WP_092365649.1 and WP_092371338.1 and WP_092371344.1

49. Sulfate transport in via proton symport (SO4t2)
   H+ [extracellular space] + Sulfate [extracellular space] → H+ [cytosol] + Sulfate [cytosol]
   Genes: WP_092366849.1 or WP_092369663.1

50. Spermidine transport via ABC system (SPMDabc), EC 3.6.3.31
   ATP [cytosol] + H2O [cytosol] + Spermidine [extracellular space] → ADP [cytosol] + H+ [cytosol] + Phosphate [cytosol] + Spermidine [cytosol]
   Genes: WP_092370667.1 and WP_092370670.1 and WP_092370673.1 and WP_092370676.1

51. Sulfur diffusion (St)
   Sulfur [extracellular space] ⇌ Sulfur [cytosol]
   Genes: none (spontaneous)

52. Sucrose ABC transporter (periplasm) (SUCRabcpp_syn)
   ATP [cytosol] + H2O [cytosol] + Sucrose [periplasm] → ADP [cytosol] + H+ [cytosol] + Phosphate [cytosol] + Sucrose [cytosol]
   Genes: WP_092365064.1 and WP_092365067.1 and WP_092365070.1 and WP_092370280.1

53. Sulfate transport via ABC system (SULabc), EC 3.6.3.25
   ATP [cytosol] + H2O [cytosol] + Sulfate [extracellular space] → ADP [cytosol] + H+ [cytosol] + Phosphate [cytosol] + Sulfate [cytosol]
   Genes: WP_092363164.1

54. Tartrate/succinate antiporter (TARTRt7)
   Succinate [cytosol] + L-tartrate [extracellular space] ⇌ L-tartrate [cytosol] + Succinate [extracellular space]

55. Taurine transport via ABC system (TAURabc), EC 3.6.3.36
   ATP [cytosol] + H2O [cytosol] + Taurine [extracellular space] → ADP [cytosol] + H+ [cytosol] + Phosphate [cytosol] + Taurine [cytosol]
   Genes: WP_092368971.1 and WP_092368974.1 and WP_092368977.1

56. Trehalose  transport via ABC system (TREabc)
   ATP [cytosol] + H2O [cytosol] + Trehalose [extracellular space] → ADP [cytosol] + H+ [cytosol] + Phosphate [cytosol] + Trehalose [cytosol]
   Genes: WP_092369516.1 and WP_092369728.1 and WP_092370629.1

57. Trehalose transport via PEP:Pyr PTS (TREpts), EC 2.7.1.69
   Phosphoenolpyruvate [cytosol] + Trehalose [extracellular space] → Pyruvate [cytosol] + Alpha,alpha'-Trehalose 6-phosphate [cytosol]

58. Thiosulfate transport via ABC system (TSULabc), EC 3.6.3.25
   ATP [cytosol] + H2O [cytosol] + Thiosulfate [extracellular space] → ADP [cytosol] + H+ [cytosol] + Phosphate [cytosol] + Thiosulfate [cytosol]
   Genes: WP_092363164.1

59. Uracil transport in via proton symport (URAt2)
   H+ [extracellular space] + Uracil [extracellular space] → H+ [cytosol] + Uracil [cytosol]
   Genes: WP_092362880.1

60. Xanthine transport in via proton symport (XANt2)
   H+ [extracellular space] + Xanthine [extracellular space] → H+ [cytosol] + Xanthine [cytosol]
   Genes: WP_092367569.1

61. D-xylose transport via ABC system (XYLabc)
   ATP [cytosol] + H2O [cytosol] + D-Xylose [extracellular space] → ADP [cytosol] + H+ [cytosol] + Phosphate [cytosol] + D-Xylose [cytosol]
   Genes: (WP_092365706.1 and WP_092367119.1 and WP_092369588.1) or (WP_092369516.1 and WP_092369728.1 and WP_092370629.1) or (WP_092362329.1 and WP_092362331.1 and WP_092362333.1 and WP_092369427.1 and WP_092369740.1)

62. Copper transport via ABC system (Cuabc), EC 3.6.3.4
   ATP [cytosol] + H2O [cytosol] + Cu2+ [extracellular space] → ADP [cytosol] + Cu2+ [cytosol] + H+ [cytosol] + Phosphate [cytosol]
   Genes: WP_092364436.1

63. Copper export via ATPase (Cut1), EC 3.6.3.4
   ATP [cytosol] + Cu2+ [cytosol] + H2O [cytosol] → ADP [cytosol] + H+ [cytosol] + Phosphate [cytosol] + Cu2+ [extracellular space]
   Genes: WP_092361486.1 or WP_092364436.1